Protein lipoylation via endogenous pathway in Falsiroseomonas stagni DSM 19981

Class: Protein modification. Proteins placed by automatic annotation (unreviewed entries).

Sub-pathway: protein N(6)-(lipoyl)lysine from octanoyl-[acyl-carrier-protein]
Step 1 of 2: lipoyl(octanoyl) transferase (EC 2.3.1.181). Genes: lipB (SAMN02745775_106151, A0A1I4BVH1)
  octanoyl-[ACP] + L-lysyl-[protein] = N(6)-octanoyl-L-lysyl-[protein] + holo-[ACP] + H(+) [RHEA:17665]
Step 2 of 2: lipoyl synthase (EC 2.8.1.8). Genes: lipA (SAMN02745775_10959, A0A1I4D2P7)
  [[Fe-S] cluster scaffold protein carrying a second [4Fe-4S](2+) cluster] + N(6)-octanoyl-L-lysyl-[protein] + 2 oxidized [2Fe-2S]-[ferredoxin] + 2 S-adenosyl-L-methionine + 4 H(+) = [[Fe-S] cluster scaffold protein] + N(6)-[(R)-dihydrolipoyl]-L-lysyl-[protein] + 4 Fe(3+) + 2 hydrogen sulfide + 2 5'-deoxyadenosine + 2 L-methionine + 2 reduced [2Fe-2S]-[ferredoxin] [RHEA:16585]
